Galactose metabolism in Alishewanella agri BL06
Subsystem of EMBL GEMs Alishewanella agri BL06, a genome-scale metabolic model of Alishewanella agri BL06. It holds 3 reactions.
The model file names no subsystems; reactions are grouped by the subsystem or pathway that their identifiers have in BiGG, VMH, KEGG or MetaCyc, so a group may be only a fragment of its pathway.

1. Galactose 1 phosphate uridylyltransferase (GALT), EC 2.7.7.64
   Alpha-D-Galactose 1-phosphate + H+ + UTP <-> Diphosphate + UDPgalactose  (cytosol)

2. Beta-glucuronidase (tryptophanyl) (GLCAASE3)
   H2O + Tryptophanyl-beta-D-glucuronide -> D-Glucuronate + H+ + L-Tryptophan  (cytosol)

3. Glucuronosyltransferase (tryptophanyl) (GLCURT)
   L-Tryptophan + UDP-D-glucuronate <-> UDP + Tryptophanyl-beta-D-glucuronide  (cytosol)